# Mycolic acid biosynthesis - Streptomyces alfalfae
KEGG pathway ssia00074
Organism: Streptomyces alfalfae (Prokaryotes > Bacteria > Actinomycetota > Streptomyces)
Derived from the reference map by orthology, which does not show that the pathway is active here.
Class: Metabolism > Lipid metabolism

[Reactions]
Acetyl-CoA => Malonyl-CoA. ATP + Acetyl-CoA + HCO3- <=> ADP + Orthophosphate + Malonyl-CoA (R00742, EC 6.4.1.2). Catalysed by acetyl-CoA/propionyl-CoA/long-chain acyl-CoA carboxylase, biotin carboxylase, biotin carboxyl carrier protein: A7J05_14010.
Malonyl-CoA + Acyl-carrier protein => Malonyl-[acyl-carrier protein]. Malonyl-CoA + Acyl-carrier protein <=> CoA + Malonyl-[acyl-carrier protein] (R01626, EC 2.3.1.39). Catalysed by [acyl-carrier-protein] S-malonyltransferase: A7J05_24970.
Long-chain trans-2-enoyl-[acyl-carrier protein] => Long-chain acyl-[acyl-carrier protein]. Long-chain acyl-[acyl-carrier protein] + NAD+ <=> Long-chain trans-2-enoyl-[acyl-carrier protein] + NADH + H+ (R13261, EC 1.3.1.118). Catalysed by meromycolic acid enoyl-[acyl-carrier protein] reductase: A7J05_13395, A7J05_27860.
Very-long-chain trans-2-enoyl-[acyl-carrier protein] => Very-long-chain acyl-[acyl-carrier protein]. Very-long-chain acyl-[acyl-carrier protein] + NAD+ <=> Very-long-chain trans-2-enoyl-[acyl-carrier protein] + NADH + H+ (R13265, EC 1.3.1.118). Catalysed by meromycolic acid enoyl-[acyl-carrier protein] reductase: A7J05_13395, A7J05_27860.
Ultra-long-chain mono-unsaturated trans-2-enoyl-[acyl-carrier protein] => Ultra-long-chain mono-unsaturated acyl-[acyl-carrier protein]. Ultra-long-chain mono-unsaturated acyl-[acyl-carrier protein] + NAD+ <=> Ultra-long-chain mono-unsaturated trans-2-enoyl-[acyl-carrier protein] + NADH + H+ (R13269, EC 1.3.1.118). Catalysed by meromycolic acid enoyl-[acyl-carrier protein] reductase: A7J05_13395, A7J05_27860.
Ultra-long-chain di-unsaturated trans-2-enoyl-[acyl-carrier protein] => Ultra-long-chain di-unsaturated acyl-[acyl-carrier protein]. Ultra-long-chain di-unsaturated acyl-[acyl-carrier protein] + NAD+ <=> Ultra-long-chain di-unsaturated trans-2-enoyl-[acyl-carrier protein] + NADH + H+ (R13273, EC 1.3.1.118). Catalysed by meromycolic acid enoyl-[acyl-carrier protein] reductase: A7J05_13395, A7J05_27860.
Very-long-chain acyl-CoA => Very-long-chain alpha-carboxyacyl-CoA. ATP + Very-long-chain acyl-CoA + HCO3- <=> ADP + Orthophosphate + Very-long-chain alpha-carboxyacyl-CoA (R13256, EC 6.4.1.-). Catalysed by acetyl-CoA/propionyl-CoA/long-chain acyl-CoA carboxylase, biotin carboxylase, biotin carboxyl carrier protein: A7J05_14010; propionyl-CoA/long-chain acyl-CoA carboxylase carboxyl transferase subunit: A7J05_13990; acyl-CoA carboxylase epsilon subunit: A7J05_13995.
Apo-[acyl-carrier protein] => Acyl-carrier protein. CoA + Apo-[acyl-carrier protein] <=> Adenosine 3',5'-bisphosphate + Acyl-carrier protein (R01625, EC 2.7.8.7). Catalysed by holo-[acyl-carrier protein] synthase: A7J05_14845; enterobactin synthetase component D / holo-[acyl-carrier protein] synthase: A7J05_31890.

[Other genes on the map]
A7J05_13380: acyl carrier protein [K02078]
A7J05_16485: polyketide-8 synthase acyl carrier protein [K02078]
A7J05_16560: acyl carrier protein [K02078]
A7J05_24960: acyl carrier protein [K02078]
A7J05_34505: acyl carrier protein [K02078]
A7J05_05350: acyl-ACP desaturase [K03921; EC 1.14.19.2, 1.14.19.11, 1.14.19.26]
